A KEGG organism pathway
Organism: Corynebacterium felinum (Prokaryotes > Bacteria > Actinomycetota > Corynebacterium)
Genes are placed on KEGG's reference pathway by orthology. The organism may not use every step.

[Interactions and regulation (reference wiring, genes placed by orthology)]
iscS activates sseA/cysA.
iscS activates moeZ.

[Genes]
mnmA (CFELI_05380): tRNA-specific 2-thiouridylase MnmA [K00566; EC 2.8.1.13]
sseA (CFELI_02850): Putative thiosulfate sulfurtransferase SseA [K01011; EC 2.8.1.1, 2.8.1.2]
cysA (CFELI_12620): Putative thiosulfate sulfurtransferase [K01011; EC 2.8.1.1, 2.8.1.2]
iscS (CFELI_05365): Cysteine desulfurase [K04487; EC 2.8.1.7]
moeZ (CFELI_08735): putative adenylyltransferase/sulfurtransferase MoeZ [K21147; EC 2.7.7.80, 2.7.7.-, 2.8.1.11, 2.8.1.-]

Name of this pathway: Sulfur relay system - Corynebacterium felinum
KEGG pathway cfeu04122
Class: Genetic Information Processing > Folding, sorting and degradation
